# Propanoate metabolism - Sagittula sp. MA-2
KEGG pathway sagz00640
Organism: Sagittula sp. MA-2 (Prokaryotes > Bacteria > Alphaproteobacteria > Sagittula)
Genes are placed on KEGG's reference pathway by orthology. The organism may not use every step.
Class: Metabolism > Carbohydrate metabolism

Propanoyl-CoA metabolism, propanoyl-CoA => succinyl-CoA (module M00741, complete in this genome)
1) Propanoyl-CoA => (S)-Methylmalonyl-CoA. ATP + Propanoyl-CoA + HCO3- <=> ADP + Orthophosphate + (S)-Methylmalonyl-CoA (R01859, EC 6.4.1.3). Catalysed by propionyl-CoA carboxylase alpha subunit: QNI11_07380; propionyl-CoA carboxylase beta subunit: QNI11_07350; acetyl-CoA/propionyl-CoA/long-chain acyl-CoA carboxylase, biotin carboxylase, biotin carboxyl carrier protein: QNI11_26150, QNI11_27140.
2) (S)-Methylmalonyl-CoA <=> (R)-Methylmalonyl-CoA. (R)-Methylmalonyl-CoA <=> (S)-Methylmalonyl-CoA (R02765, EC 5.1.99.1). Catalysed by methylmalonyl-CoA/ethylmalonyl-CoA epimerase: mce (QNI11_20225).
3) (R)-Methylmalonyl-CoA <=> Succinyl-CoA (R00833, EC 5.4.99.2). Catalysed by methylmalonyl-CoA mutase: scpA (QNI11_07405).

Further reactions
* Propenoyl-CoA <=> 3-Hydroxypropionyl-CoA. 3-Hydroxypropionyl-CoA <=> Propenoyl-CoA + H2O (R03045, EC 4.2.1.17). Catalysed by 3-hydroxyacyl-CoA dehydrogenase / enoyl-CoA hydratase / 3-hydroxybutyryl-CoA epimerase: QNI11_02830, QNI11_05945, QNI11_16885.
* 3-Oxopropanoate => Acetyl-CoA. 3-Oxopropanoate + CoA + NAD+ <=> Acetyl-CoA + CO2 + NADH + H+ (R00705, EC 1.2.1.18, 1.2.1.27). Catalysed by malonate-semialdehyde dehydrogenase (acetylating) / methylmalonate-semialdehyde dehydrogenase: QNI11_12920.
* 3-Oxopropanoate => Acetyl-CoA. 3-Oxopropanoate + CoA + NADP+ <=> Acetyl-CoA + CO2 + NADPH + H+ (R00706, EC 1.2.1.18). Catalysed by malonate-semialdehyde dehydrogenase (acetylating) / methylmalonate-semialdehyde dehydrogenase: QNI11_12920.
* (Z)-But-2-ene-1,2,3-tricarboxylate <=> (2S,3R)-3-Hydroxybutane-1,2,3-tricarboxylate. (2S,3R)-3-Hydroxybutane-1,2,3-tricarboxylate <=> (Z)-But-2-ene-1,2,3-tricarboxylate + H2O (R04425, EC 4.2.1.99). Catalysed by aconitate hydratase A / 2-methylisocitrate dehydratase: acnA (QNI11_13055).
* Propanoyl-CoA <=> Propionyladenylate. Propionyladenylate + CoA <=> AMP + Propanoyl-CoA (R00926, EC 6.2.1.1, 6.2.1.17). Catalysed by acetyl-CoA synthetase: acs (QNI11_05225), QNI11_12725, acs (QNI11_13800), QNI11_26095; propionyl-CoA synthetase: prpE (QNI11_03205).
* Propionyladenylate <=> Propanoate. ATP + Propanoate <=> Diphosphate + Propionyladenylate (R01354, EC 6.2.1.1, 6.2.1.17). Catalysed by acetyl-CoA synthetase: acs, QNI11_12725, QNI11_26095; propionyl-CoA synthetase: prpE.
* Propanoyl phosphate <=> Propanoyl-CoA. Propanoyl-CoA + Orthophosphate <=> Propanoyl phosphate + CoA (R00921, EC 2.3.1.8). Catalysed by phosphate acetyltransferase: QNI11_22095.
* Enzyme N6-(dihydrolipoyl)lysine => Enzyme N6-(lipoyl)lysine. Enzyme N6-(dihydrolipoyl)lysine + NAD+ <=> Enzyme N6-(lipoyl)lysine + NADH + H+ (R07618, EC 1.8.1.4). Catalysed by dihydrolipoyl dehydrogenase: lpdA (QNI11_04485), lpdA (QNI11_08850), lpdA (QNI11_20350), QNI11_22885.
* Propanoate <=> Propanoyl-CoA. Acetyl-CoA + Propanoate <=> Acetate + Propanoyl-CoA (R00928, EC 2.8.3.1). Catalysed by propionate CoA-transferase: QNI11_27480.
* Propanoate <=> Propanoyl phosphate. ATP + Propanoate <=> ADP + Propanoyl phosphate (R01353, EC 2.7.2.1). Catalysed by acetate kinase: QNI11_13575.
* Propenoyl-CoA => Propanoyl-CoA. Propanoyl-CoA + NADP+ <=> Propenoyl-CoA + NADPH + H+ (R00919, EC 1.3.1.-). Catalysed by acrylyl-CoA reductase (NADPH): acuI (QNI11_08940).
* beta-Alanine <=> 3-Oxopropanoate. beta-Alanine + 2-Oxoglutarate <=> 3-Oxopropanoate + L-Glutamate (R00908, EC 2.6.1.19). Catalysed by 4-aminobutyrate aminotransferase / (S)-3-amino-2-methylpropionate transaminase / 5-aminovalerate transaminase: gabT (QNI11_00040).
* Acetyl-CoA => Malonyl-CoA. ATP + Acetyl-CoA + HCO3- <=> ADP + Orthophosphate + Malonyl-CoA (R00742, EC 6.4.1.2). Catalysed by acetyl-CoA carboxylase, biotin carboxylase subunit: accC (QNI11_05205); acetyl-CoA carboxylase carboxyl transferase subunit alpha: QNI11_18130; acetyl-CoA carboxylase carboxyl transferase subunit beta: accD (QNI11_20525); acetyl-CoA carboxylase biotin carboxyl carrier protein: accB (QNI11_05210); acetyl-CoA/propionyl-CoA/long-chain acyl-CoA carboxylase, biotin carboxylase, biotin carboxyl carrier protein: QNI11_26150, QNI11_27140.
* Malonyl-CoA => Acetyl-CoA. Malonyl-CoA <=> Acetyl-CoA + CO2 (R00233, EC 4.1.1.9). Catalysed by malonyl-CoA decarboxylase: QNI11_11955.
* (S)-Methylmalonate semialdehyde => Propanoyl-CoA. (S)-Methylmalonate semialdehyde + CoA + NAD+ <=> Propanoyl-CoA + CO2 + NADH + H+ (R00935, EC 1.2.1.27). Catalysed by malonate-semialdehyde dehydrogenase (acetylating) / methylmalonate-semialdehyde dehydrogenase: QNI11_12920.
* Succinate <=> Succinyl-CoA. ATP + Succinate + CoA <=> ADP + Orthophosphate + Succinyl-CoA (R00405, EC 6.2.1.5). Catalysed by succinyl-CoA synthetase alpha subunit: sucD (QNI11_04540); succinyl-CoA synthetase beta subunit: sucC (QNI11_04550).
* 2-Hydroxybutanoic acid <=> 2-Oxobutanoate. 2-Hydroxybutanoic acid + NAD+ <=> 2-Oxobutanoate + NADH + H+ (R01000, EC 1.1.1.27). Catalysed by L-lactate dehydrogenase: QNI11_19375.
* (S)-Lactate <=> Lactoyl-CoA. Lactoyl-CoA + Propanoate <=> (S)-Lactate + Propanoyl-CoA (R01449, EC 2.8.3.1). Catalysed by propionate CoA-transferase: QNI11_27480.

Modules complete in this genome
* Propanoyl-CoA metabolism, propanoyl-CoA => succinyl-CoA (M00741)
